Organism: Adlercreutzia muris. Proteins placed by automatic annotation (unreviewed entries).

Sub-pathway: 1-deoxy-D-xylulose 5-phosphate from D-glyceraldehyde 3-phosphate and pyruvate
Step 1 of 1: 1-deoxy-D-xylulose-5-phosphate synthase (EC 2.2.1.7). Genes: dxs (F8D48_06340, A0A7C8BQY7)
  D-glyceraldehyde 3-phosphate + pyruvate + H(+) = 1-deoxy-D-xylulose 5-phosphate + CO2 [RHEA:12605]

Pathway: 1-deoxy-D-xylulose 5-phosphate biosynthesis (metabolic intermediate biosynthesis) in Adlercreutzia muris.
